EFNB2
Organism: Equus caballus

Ligands in cell-cell communication lists:
- EPHA4: listed by ConnectomeDB2025; inferred from the human pair; PMID 22568954
- EPHB1: listed by ConnectomeDB2025; inferred from the human pair; PMID 15777695, 22568954
- EPHB2: listed by ConnectomeDB2025; inferred from the human pair; PMID 22568954
- EPHB3: listed by ConnectomeDB2025; inferred from the human pair; PMID 22568954, 38426726
- EPHB4: listed by ConnectomeDB2025; inferred from the human pair; PMID 22568954, 24348920
- EPHB6: listed by ConnectomeDB2025; inferred from the human pair; PMID 22568954